Pathway: Vitamin B6 metabolism - Corynebacterium breve
KEGG pathway cbre00750
Organism: Corynebacterium breve (Prokaryotes > Bacteria > Actinomycetota > Corynebacterium)
Derived from the reference map by orthology, which does not show that the pathway is active here.
Class: Metabolism > Metabolism of cofactors and vitamins

Reactions:
2-Oxo-3-hydroxy-4-phosphobutanoate <=> O-Phospho-4-hydroxy-L-threonine. O-Phospho-4-hydroxy-L-threonine + 2-Oxoglutarate <=> 2-Oxo-3-hydroxy-4-phosphobutanoate + L-Glutamate (R05085, EC 2.6.1.52). Catalysed by phosphoserine aminotransferase: serC (QP027_02885).
D-Ribose 5-phosphate + D-Glyceraldehyde 3-phosphate + L-Glutamine => Pyridoxal phosphate. D-Ribose 5-phosphate + D-Glyceraldehyde 3-phosphate + L-Glutamine <=> Pyridoxal phosphate + L-Glutamate + 3 H2O + Orthophosphate (R10089, EC 4.3.3.6). Catalysed by pyridoxal 5'-phosphate synthase pdxS subunit: pdxS (QP027_01995).
O-Phospho-4-hydroxy-L-threonine => 4-Hydroxy-L-threonine. O-Phospho-4-hydroxy-L-threonine + H2O <=> 4-Hydroxy-L-threonine + Orthophosphate (R05086, EC 4.2.3.1). Catalysed by threonine synthase: thrC (QP027_07775).
Pyridoxal => Pyridoxal phosphate. ATP + Pyridoxal <=> ADP + Pyridoxal phosphate (R00174, EC 2.7.1.35). Catalysed by pyridoxine kinase: QP027_08085, pdxY (QP027_08140).
Pyridoxine => Pyridoxine phosphate. ATP + Pyridoxine <=> ADP + Pyridoxine phosphate (R01909, EC 2.7.1.35). Catalysed by pyridoxine kinase: QP027_08085, pdxY.
Pyridoxamine => Pyridoxamine phosphate. ATP + Pyridoxamine <=> ADP + Pyridoxamine phosphate (R02493, EC 2.7.1.35). Catalysed by pyridoxine kinase: QP027_08085, pdxY.
